Isoleucine, leucine, valine biosynthesis in Halorussus pelagicus RC-68

Genome GCF_004087835.1 (Euryarchaeota); 10 of 11 orthologous groups present.

- IlvA, Threonine deaminase (COG1171; EC 4.3.1.19): EP007_RS07270 (WP_128477020.1, 405 aa), EP007_RS08295 (WP_128477207.1, 403 aa)
  L-threonine = 2-oxobutanoate + NH4(+)
- IlvB, Acetolactate synthase large subunit (COG0028; EC 2.2.1.6): EP007_RS00310 (WP_128475750.1, 608 aa), EP007_RS16125 (WP_128478791.1, 574 aa)
  2 pyruvate + H(+) = (2S)-2-acetolactate + CO2
- IlvH, Acetolactate synthase small subunit (COG0440; EC 2.2.1.6): EP007_RS00315 (WP_128475751.1, 236 aa)
  2 pyruvate + H(+) = (2S)-2-acetolactate + CO2
- IlvC, Ketol-acid reductoisomerase (COG0059; EC 1.1.1.86): EP007_RS00320 (WP_128475752.1, 351 aa)
  (1) (2R)-2,3-dihydroxy-3-methylbutanoate + NADP(+) = (2S)-2-acetolactate + NADPH + H(+). (2) (2R,3R)-2,3-dihydroxy-3-methylpentanoate + NADP(+) = (S)-2-ethyl-2-hydroxy-3-oxobutanoate + NADPH + H(+)
- IlvD, Dihydroxyacid dehydratase (COG0129; EC 4.2.1.9): EP007_RS03700 (WP_128476367.1, 569 aa)
  (2R)-2,3-dihydroxy-3-methylbutanoate = 3-methyl-2-oxobutanoate + H2O
- LeuA, Isopropylmalate synthase (COG0119; EC 2.3.3.13): EP007_RS00305 (WP_208023581.1, 407 aa), EP007_RS10025 (WP_243700486.1, 502 aa)
  3-methyl-2-oxobutanoate + acetyl-CoA + H2O = (2S)-2-isopropylmalate + CoA + H(+)
- LeuC, 3-isopropylmalate dehydratase large subunit (COG0065; EC 4.2.1.33): EP007_RS00330 (WP_128475753.1, 477 aa)
  (2R,3S)-3-isopropylmalate = (2S)-2-isopropylmalate
- LeuD, 3-isopropylmalate dehydratase small subunit (COG0066; EC 4.2.1.33): EP007_RS00335 (WP_128475754.1, 203 aa)
  (2R,3S)-3-isopropylmalate = (2S)-2-isopropylmalate
- IlvE, Branched-chain amino acid aminotransferase (COG0115; EC 2.6.1.42): EP007_RS06065 (WP_128476794.1, 311 aa), EP007_RS11340 (WP_128477761.1, 295 aa)
  L-leucine + 2-oxoglutarate = 4-methyl-2-oxopentanoate + L-glutamate
- AspB, Alanine aminotransferase (COG0436; EC 2.6.1.2): EP007_RS03035 (WP_128476244.1, 362 aa), EP007_RS11105 (WP_128477717.1, 366 aa), EP007_RS12005 (WP_128477882.1, 386 aa), EP007_RS12750 (WP_128478016.1, 380 aa), EP007_RS14100 (WP_128478258.1, 399 aa), EP007_RS14435 (WP_128478321.1, 388 aa), EP007_RS15140 (WP_128478446.1, 373 aa)
  L-alanine + 2-oxoglutarate = pyruvate + L-glutamate
Not found in this genome: TyrB (COG1448)
